A KEGG organism pathway
Organism: Nocardia vulneris (Prokaryotes > Bacteria > Actinomycetota > Nocardia)
The steps and any description are KEGG's general ones. This genome's genes are matched to them by orthology.
Only part of this genome's gene assignments is listed here.

[Reactions]
- dTDP-glucose => dTDP-4-oxo-6-deoxy-D-glucose. dTDP-glucose <=> dTDP-4-oxo-6-deoxy-D-glucose + H2O (R06513, EC 4.2.1.46). Catalysed by dTDP-glucose 4,6-dehydratase: rfbB (V7968_08265).
- dTDP-3,4-dioxo-2,6-dideoxy-D-glucose => dTDP-3-amino-2,3,6-trideoxy-4-keto-D-glucose. dTDP-3,4-dioxo-2,6-dideoxy-D-glucose + L-Glutamate <=> dTDP-3-amino-2,3,6-trideoxy-4-keto-D-glucose + 2-Oxoglutarate (R06631, EC 2.6.1.-). Catalysed by dTDP-3-amino-2,3,6-trideoxy-4-keto-D-glucose/dTDP-3-amino-3,4,6-trideoxy-alpha-D-glucose/dTDP-2,6-dideoxy-D-kanosamine transaminase: V7968_14880.
- dTDP-3-amino-2,3,6-trideoxy-C-methyl-D-erythro-hexopyranos-4-ulose <=> dTDP-L-4-oxovancosamine (R06628, EC 5.1.3.-). Catalysed by 5-epimerase: rfbC (V7968_14820).
- Malonyl-CoA => 3,5-Dihydroxyphenylacetyl-CoA. 4 Malonyl-CoA <=> 3,5-Dihydroxyphenylacetyl-CoA + 3 CoA + 4 CO2 + H2O (R06625, EC 2.3.1.246). Catalysed by 3,5-dihydroxyphenylacetyl-CoA synthase: dpgA (V7968_40640).
- 3,5-Dihydroxyphenylacetyl-CoA => 3,5-Dihydroxyphenylglyoxylate. 3,5-Dihydroxyphenylacetyl-CoA + Oxygen <=> 3,5-Dihydroxyphenylglyoxylate + CoA (R06624, EC 1.13.11.80). Catalysed by (3,5-dihydroxyphenyl)acetyl-CoA 1,2-dioxygenase: dpgC (V7968_40630).

The pathway described above: Biosynthesis of vancomycin group antibiotics - Nocardia vulneris
KEGG pathway nvu01055
Class: Metabolism > Metabolism of terpenoids and polyketides
